Organism: Aquilegia oxysepala
Source: MapMan bin assignment (PLAZA 5.0)

Genes assigned to this bin (2):
- Aqoxy3G04014
- Aqoxy4G00175

MapMan bin: DNA damage response > homologous recombination repair (HR) > exonuclease (EXO1)
Identifier: 14.3.4
Parent bin: DNA damage response > homologous recombination repair (HR)
